External stimuli response > drought > stomatal closure signalling > calcium sensor (CAS)
Lupinus albus, MapMan bin assignment (PLAZA 5.0)

Identifier: 26.5.1.2
Parent bin: External stimuli response > drought > stomatal closure signalling

Genes assigned to this bin (2):
- Lalb_Chr07g0178481
- Lalb_Chr13g0302541
